# Pyrimidine metabolism - Haemophilus aegyptius
KEGG pathway haeg00240
Organism: Haemophilus aegyptius (Prokaryotes > Bacteria > other Gammaproteobacteria > Haemophilus)
Genes are placed on KEGG's reference pathway by orthology. The organism may not use every step.
Class: Metabolism > Nucleotide metabolism

[Pyrimidine deoxyribonucleotide biosynthesis, UDP => dTTP (module M00938, complete in this genome)]
Step 1: UDP => dUDP. dUDP + Thioredoxin disulfide + H2O <=> Thioredoxin + UDP (R02018, EC 1.17.4.1). Catalysed by ribonucleoside-diphosphate reductase alpha chain: nrdA (NCTC8502_01828); ribonucleoside-diphosphate reductase beta chain: nrdB (NCTC8502_01829).
Step 2: dUDP <=> dUTP. ATP + dUDP <=> ADP + dUTP (R02331, EC 2.7.4.6). Catalysed by nucleoside-diphosphate kinase: ndk (NCTC8502_00128).
Step 3: dUTP => dUMP. dUTP + H2O <=> dUMP + Diphosphate (R02100, EC 3.6.1.23). Catalysed by dUTP diphosphatase: dut (NCTC8502_00040).
Step 4: dUMP => dTMP. dUMP + 5,10-Methylenetetrahydrofolate <=> Dihydrofolate + dTMP (R02101, EC 2.1.1.45). Catalysed by thymidylate synthase: thyA (NCTC8502_00097).
Step 5: dTMP => dTDP. ATP + dTMP <=> ADP + dTDP (R02094, EC 2.7.4.9). Catalysed by dTMP kinase: tmk (NCTC8502_00681).
Step 6: dTDP <=> dTTP. ATP + dTDP <=> ADP + dTTP (R02093, EC 2.7.4.6). Catalysed by nucleoside-diphosphate kinase: ndk.

[Pyrimidine ribonucleotide biosynthesis, UMP => UDP/UTP,CDP/CTP (module M00052, complete in this genome)]
Step 1: UMP <=> UDP. ATP + UMP <=> ADP + UDP (R00158, EC 2.7.4.22). Catalysed by uridylate kinase: pyrH (NCTC8502_01199).
Step 2: UDP <=> UTP. ATP + UDP <=> ADP + UTP (R00156, EC 2.7.4.6). Catalysed by nucleoside-diphosphate kinase: ndk.
Step 3: UTP => CTP. ATP + UTP + Ammonia <=> ADP + Orthophosphate + CTP (R00571, EC 6.3.4.2). Catalysed by CTP synthase: pyrG (NCTC8502_01210). Alternatively: ATP + UTP + L-Glutamine + H2O <=> ADP + Orthophosphate + CTP + L-Glutamate (R00573, EC 6.3.4.2). Catalysed by CTP synthase: pyrG.
Step 4: CTP <=> CDP. ATP + CDP <=> ADP + CTP (R00570, EC 2.7.4.6). Catalysed by nucleoside-diphosphate kinase: ndk.

[Deoxyribonucleotide biosynthesis, ADP/GDP/CDP/UDP => dATP/dGTP/dCTP/dUTP (module M00053, complete in this genome)]
Step 1: ADP => dADP. dADP + Thioredoxin disulfide + H2O <=> Thioredoxin + ADP (R02017, EC 1.17.4.1). Catalysed by ribonucleoside-diphosphate reductase alpha chain: nrdA; ribonucleoside-diphosphate reductase beta chain: nrdB.
Step 2: dADP => dATP. ATP + dADP <=> ADP + dATP (R01137, EC 2.7.4.6). Catalysed by nucleoside-diphosphate kinase: ndk.
Step 3: New starting compound: GDP => dGDP. dGDP + Thioredoxin disulfide + H2O <=> GDP + Thioredoxin (R02019, EC 1.17.4.1). Catalysed by ribonucleoside-diphosphate reductase alpha chain: nrdA; ribonucleoside-diphosphate reductase beta chain: nrdB.
Step 4: dGDP => dGTP. ATP + dGDP <=> ADP + dGTP (R01857, EC 2.7.4.6). Catalysed by nucleoside-diphosphate kinase: ndk.
Step 5: New starting compound: CDP => dCDP. dCDP + Thioredoxin disulfide + H2O <=> Thioredoxin + CDP (R02024, EC 1.17.4.1). Catalysed by ribonucleoside-diphosphate reductase alpha chain: nrdA; ribonucleoside-diphosphate reductase beta chain: nrdB.
Step 6: dCDP <=> dCTP. ATP + dCDP <=> ADP + dCTP (R02326, EC 2.7.4.6). Catalysed by nucleoside-diphosphate kinase: ndk.
Step 7: New starting compound: UDP => dUDP. Reaction R02018 (nrdA, nrdB), as in step 1 of module M00938.
Step 8: dUDP <=> dUTP. Reaction R02331 (ndk), as in step 2 of module M00938.

[De novo pyrimidine biosynthesis, glutamine (+ PRPP) => UMP (module M00051, partly present)]
Step 1: L-Glutamine => Carbamoyl phosphate. Reaction R00575. No gene is listed for this step.
Step 2: Carbamoyl phosphate => N-Carbamoyl-L-aspartate. Reaction R01397. No gene is listed for this step.
Step 3: N-Carbamoyl-L-aspartate <=> (S)-Dihydroorotate. Reaction R01993. No gene is listed for this step.
Step 4: (S)-Dihydroorotate <=> Orotate. (S)-Dihydroorotate + Quinone <=> Orotate + Hydroquinone (R01868, EC 1.3.5.2). Catalysed by dihydroorotate dehydrogenase: pyrD (NCTC8502_01628).
Step 5: Orotate + 5-Phospho-alpha-D-ribose 1-diphosphate <=> Orotidine 5'-phosphate. Orotidine 5'-phosphate + Diphosphate <=> Orotate + 5-Phospho-alpha-D-ribose 1-diphosphate (R01870, EC 2.4.2.10). Catalysed by orotate phosphoribosyltransferase: pyrE (NCTC8502_00953).
Step 6: Orotidine 5'-phosphate => UMP. Orotidine 5'-phosphate <=> UMP + CO2 (R00965, EC 4.1.1.23). Catalysed by orotidine-5'-phosphate decarboxylase: pyrF (NCTC8502_01812).

[Further reactions]
- 3-Oxopropanoate => 3-Hydroxypropanoate. 3-Hydroxypropanoate + NADP+ <=> 3-Oxopropanoate + NADPH + H+ (R09289, EC 1.1.1.-). Catalysed by 3-hydroxy acid dehydrogenase / malonic semialdehyde reductase: ydfG (NCTC8502_01636).
- Uracil => UMP. UMP + Diphosphate <=> Uracil + 5-Phospho-alpha-D-ribose 1-diphosphate (R00966, EC 2.4.2.9). Catalysed by uracil phosphoribosyltransferase: upp (NCTC8502_01808); pyrimidine operon attenuation protein / uracil phosphoribosyltransferase: pyrR (NCTC8502_00676).
- UMP => Uridine. UMP + H2O <=> Uridine + Orthophosphate (R00963, EC 3.1.3.5). Catalysed by 5'/3'-nucleotidase: surE (NCTC8502_00508); 5'-nucleotidase / UDP-sugar diphosphatase: NCTC8502_01033.
- Uridine => UMP. ATP + Uridine <=> ADP + UMP (R00964, EC 2.7.1.48). Catalysed by uridine kinase: udk (NCTC8502_01109).
- Uridine => UMP. UTP + Uridine <=> UDP + UMP (R00967). Catalysed by uridine kinase: udk.
- Uridine => UMP. GTP + Uridine <=> GDP + UMP (R00968, EC 2.7.1.48). Catalysed by uridine kinase: udk.
- Uridine => UMP. ITP + Uridine <=> IDP + UMP (R00970). Catalysed by uridine kinase: udk.
- Uridine <=> Uracil. Uridine + Orthophosphate <=> Uracil + alpha-D-Ribose 1-phosphate (R01876, EC 2.4.2.3). Catalysed by uridine phosphorylase: udp (NCTC8502_00941).
- Uridine => UMP. dGTP + Uridine <=> dGDP + UMP (R01880). Catalysed by uridine kinase: udk.
- Uridine => UMP. dTTP + Uridine <=> dTDP + UMP (R02097). Catalysed by uridine kinase: udk.
- Uridine => UMP. dCTP + Uridine <=> dCDP + UMP (R02327). Catalysed by uridine kinase: udk.
- Uridine => UMP. dUTP + Uridine <=> dUDP + UMP (R02332). Catalysed by uridine kinase: udk.
- dUMP => dUDP. ATP + dUMP <=> ADP + dUDP (R02098, EC 2.7.4.9). Catalysed by dTMP kinase: tmk.
- dUMP => Deoxyuridine. dUMP + H2O <=> Deoxyuridine + Orthophosphate (R02102, EC 3.1.3.5). Catalysed by 5'/3'-nucleotidase: surE; 5'-nucleotidase / UDP-sugar diphosphatase: NCTC8502_01033.
- Deoxyuridine => dUMP. ATP + Deoxyuridine <=> ADP + dUMP (R02099, EC 2.7.1.21). Catalysed by thymidine kinase: tdk (NCTC8502_00610).
- Deoxyuridine <=> Uracil. Deoxyuridine + Orthophosphate <=> Uracil + 2-Deoxy-D-ribose 1-phosphate (R02484, EC 2.4.2.3). Catalysed by uridine phosphorylase: udp.
- dTMP => Thymidine. dTMP + H2O <=> Thymidine + Orthophosphate (R01569, EC 3.1.3.5). Catalysed by 5'/3'-nucleotidase: surE; 5'-nucleotidase / UDP-sugar diphosphatase: NCTC8502_01033.
- Thymidine => dTMP. ATP + Thymidine <=> ADP + dTMP (R01567, EC 2.7.1.21). Catalysed by thymidine kinase: tdk.
- dTTP => dTMP. dTTP + H2O <=> dTMP + Diphosphate (R11323, EC 3.6.1.9). Catalysed by nucleoside triphosphate diphosphatase: mazG (NCTC8502_00675).
- UTP => UMP. UTP + H2O <=> UMP + Diphosphate (R00662, EC 3.6.1.9). Catalysed by nucleoside triphosphate diphosphatase: mazG.
- UTP => dUTP. UTP + Formate <=> dUTP + CO2 + H2O (R11635, EC 1.1.98.6). Catalysed by ribonucleoside-triphosphate reductase (formate): nrdD (NCTC8502_02003).
- CTP => CMP. CTP + H2O <=> CMP + Diphosphate (R00515, EC 3.6.1.9). Catalysed by nucleoside triphosphate diphosphatase: mazG.
- Cytidine => CMP. ATP + Cytidine <=> ADP + CMP (R00513, EC 2.7.1.48). Catalysed by uridine kinase: udk.
- CMP => Cytidine. CMP + H2O <=> Cytidine + Orthophosphate (R00511, EC 3.1.3.5). Catalysed by 5'/3'-nucleotidase: surE; 5'-nucleotidase / UDP-sugar diphosphatase: NCTC8502_01033.
- Cytidine => CMP. UTP + Cytidine <=> UDP + CMP (R00516). Catalysed by uridine kinase: udk.
- CMP <=> CDP. ATP + CMP <=> ADP + CDP (R00512, EC 2.7.4.25). Catalysed by CMP/dCMP kinase: cmk_2 (NCTC8502_01817).
- dCMP => Deoxycytidine. dCMP + H2O <=> Deoxycytidine + Orthophosphate (R01664, EC 3.1.3.5). Catalysed by 5'/3'-nucleotidase: surE; 5'-nucleotidase / UDP-sugar diphosphatase: NCTC8502_01033.
- dCMP <=> dCDP. ATP + dCMP <=> ADP + dCDP (R01665, EC 2.7.4.25). Catalysed by CMP/dCMP kinase: cmk_2.
- 2'-Deoxy-5-hydroxymethylcytidine-5'-diphosphate => 2'-Deoxy-5-hydroxymethylcytidine-5'-triphosphate. 2'-Deoxy-5-hydroxymethylcytidine-5'-diphosphate + ATP <=> 2'-Deoxy-5-hydroxymethylcytidine-5'-triphosphate + ADP (R00139, EC 2.7.4.6). Catalysed by nucleoside-diphosphate kinase: ndk.
- Deoxycytidine => Deoxyuridine. Deoxycytidine + H2O <=> Deoxyuridine + Ammonia (R02485, EC 3.5.4.5). Catalysed by cytidine deaminase: cdd (NCTC8502_01568).
- dCTP => dUTP. dCTP + H2O <=> dUTP + Ammonia (R02325, EC 3.5.4.13). Catalysed by dCTP deaminase: dcd (NCTC8502_01108).
- Cytidine => CMP. GTP + Cytidine <=> GDP + CMP (R00517, EC 2.7.1.48). Catalysed by uridine kinase: udk.
- Cytidine => CMP. dATP + Cytidine <=> dADP + CMP (R01548). Catalysed by uridine kinase: udk.
- Cytidine => Uridine. Cytidine + H2O <=> Uridine + Ammonia (R01878, EC 3.5.4.5). Catalysed by cytidine deaminase: cdd.
- Cytidine => CMP. dGTP + Cytidine <=> dGDP + CMP (R02091). Catalysed by uridine kinase: udk.
- Cytidine => CMP. dCTP + Cytidine <=> dCDP + CMP (R02371). Catalysed by uridine kinase: udk.
- Cytidine => CMP. dUTP + Cytidine <=> dUDP + CMP (R02372). Catalysed by uridine kinase: udk.
- CTP => dCTP. CTP + Formate <=> dCTP + CO2 + H2O (R11636, EC 1.1.98.6). Catalysed by ribonucleoside-triphosphate reductase (formate): nrdD.
- 2',3'-Cyclic UMP => 3'-UMP. 2',3'-Cyclic UMP + H2O <=> 3'-UMP (R03538, EC 3.1.4.16). Catalysed by 2',3'-cyclic-nucleotide 2'-phosphodiesterase / 3'-nucleotidase: cpdB (NCTC8502_00554).
- 3'-UMP => Uridine. 3'-UMP + H2O <=> Uridine + Orthophosphate (R01877, EC 3.1.3.6). Catalysed by 2',3'-cyclic-nucleotide 2'-phosphodiesterase / 3'-nucleotidase: cpdB; 5'/3'-nucleotidase: surE.
- 2',3'-Cyclic CMP => 3'-CMP. 2',3'-Cyclic CMP + H2O <=> 3'-CMP (R03929, EC 3.1.4.16). Catalysed by 2',3'-cyclic-nucleotide 2'-phosphodiesterase / 3'-nucleotidase: cpdB.
- 3'-CMP => Cytidine. 3'-CMP + H2O <=> Cytidine + Orthophosphate (R02370, EC 3.1.3.6). Catalysed by 2',3'-cyclic-nucleotide 2'-phosphodiesterase / 3'-nucleotidase: cpdB; 5'/3'-nucleotidase: surE.

[Modules complete in this genome]
- Pyrimidine ribonucleotide biosynthesis, UMP => UDP/UTP,CDP/CTP (M00052)
- Deoxyribonucleotide biosynthesis, ADP/GDP/CDP/UDP => dATP/dGTP/dCTP/dUTP (M00053)
- Pyrimidine deoxyribonucleotide biosynthesis, UDP => dTTP (M00938)
